Organism: Sphingorhabdus wooponensis. Proteins placed by automatic annotation (unreviewed entries).

Sub-pathway: GMP from XMP (L-Gln route)
Step 1 of 1: GMP synthase (glutamine-hydrolyzing) (EC 6.3.5.2). Genes: guaA (D7D48_08945, A0A426RQ27)
  XMP + L-glutamine + ATP + H2O = GMP + L-glutamate + AMP + diphosphate + 2 H(+) [RHEA:11680]

Pathway: GMP biosynthesis (purine metabolism) in Sphingorhabdus wooponensis.
